S-adenosylmethioninamine biosynthesis in Aramus guarauna

Class: Amine and polyamine biosynthesis. Proteins placed by automatic annotation (unreviewed entries).

Sub-pathway: S-adenosylmethioninamine from S-adenosyl-L-methionine
Step 1 of 1: adenosylmethionine decarboxylase (EC 4.1.1.50). Genes: Amd1 (ARAGUA_R12421, A0A7L1SD47)
  S-adenosyl-L-methionine + H(+) = S-adenosyl 3-(methylsulfanyl)propylamine + CO2 [RHEA:15981]
